Organism: Mus musculus
Source: Rat Genome Database disease ontology annotations
Evidence codes: ISO sequence orthology

Genes annotated directly (1):
- Gss: ISO from CTD; ISO from ClinVar PMID:10369661; ISO PMID:8896573; 1 more

Disease: glutathione synthetase deficiency
An amino acid metabolic disorder characterized by the lack of glutathione production.
Identifier: DOID:0080699
Synonyms: deficiency of glutathione synthase; deficiency of glutathione synthetase; GSSD; INHERITED GLUTATHIONE SYNTHETASE DEFICIENCY; pyroglutamic acidemia; pyroglutamic aciduria
Parent terms: is a amino acid metabolic disorder
Child terms with annotated genes: glutathione synthetase deficiency with 5-oxoprolinuria (1); congenital nonspherocytic hemolytic anemia 6 (1)
